Clusters of the STRING functional association network
Organism: Nocardia terpenica
Each line gives the genes, then the name.

KZM70258.1, AWN90_06930, KZM69800.1, KZM69754.1, KZM68552.1 -> Lytic transglycosylase activity, and Transcriptional regulatory protein, C terminal
KZM70327.1, AWN90_09680, KZM68191.1, KZM69275.1, KZM73561.1, KZM73562.1, KZM73563.1 -> Mixed, incl. Protein of unknown function (DUF4239), and Terpene cyclase-like 2
KZM70399.1, KZM70036.1, KZM70132.1, KZM70317.1, KZM70133.1, KZM70268.1, KZM69741.1, KZM69349.1, KZM68697.1, KZM68964.1, KZM69193.1, KZM69194.1, KZM69195.1, KZM69230.1, KZM75954.1, KZM75574.1, KZM73038.1, KZM73101.1, KZM73176.1, KZM74117.1, KZM71957.1, KZM71869.1, KZM71870.1, KZM71871.1 -> Mostly uncharacterized, incl. Integron-associated effector binding protein, and FHA domain
KZM70399.1, KZM70036.1, KZM70268.1, KZM69741.1, KZM69349.1, KZM68697.1, KZM68964.1, KZM69193.1, KZM69194.1, KZM69195.1, KZM69230.1, KZM75954.1, KZM75574.1, KZM73038.1, KZM73101.1, KZM73176.1, KZM74117.1, KZM71957.1 -> Mostly uncharacterized, incl. FHA domain, and ParB/Sulfiredoxin domain
KZM70399.1, KZM70036.1, KZM70268.1, KZM69741.1, KZM68697.1, KZM68964.1, KZM69230.1, KZM75954.1, KZM73038.1, KZM73101.1, KZM71957.1 -> Mostly uncharacterized, incl. FHA domain, and Collagen binding
KZM69741.1, KZM68697.1, KZM69230.1, KZM75954.1, KZM73101.1, KZM71957.1 -> Mixed, incl. FHA domain, and Collagen binding
KZM71254.1, KZM69298.1, KZM68782.1, KZM74678.1, KZM74710.1, KZM74533.1, AWN90_28555, KZM72731.1, KZM74042.1, KZM73556.1, KZM74109.1, KZM74110.1, KZM73557.1 -> Mixed, incl. Thoeris protein ThsB, TIR-like domain, and Regulation of secretion
KZM71254.1, KZM69298.1, KZM74678.1, KZM74533.1, KZM73556.1, KZM74109.1, KZM74110.1, KZM73557.1 -> Mixed, incl. Helix-turn-helix, and DegT/DnrJ/EryC1/StrS aminotransferase
KZM71318.1, KZM71320.1, sbcD, KZM71362.1, AWN90_02365, KZM71828.1, KZM70277.1, KZM70092.1, recG, KZM69777.1, KZM69565.1, rsmG, RnpA, dnaA, KZM68079.1, recF, gyrB, gyrA, KZM68083.1, KZM68443.1, KZM69341.1, recR, topA, HolB, KZM68870.1, KZM75904.1, KZM75907.1, dnaE2, KZM76091.1, recA, lexA, KZM75089.1, ruvC, ruvA, ruvB, uvrC, lexA-2, KZM72796.1, dinB, KZM73013.1, recD, recB, AWN90_30750, uvrA, uvrB, polA, KZM73699.1, KZM73744.1, dinB-2, KZM74158.1, recO, HolA, PcrA, KZM70931.1, KZM71079.1 -> Mixed, incl. Homologous recombination, and SOS response
KZM71318.1, KZM71320.1, sbcD, KZM71362.1, AWN90_02365, KZM71828.1, KZM70277.1, KZM70092.1, recG, KZM69777.1, rsmG, RnpA, dnaA, KZM68079.1, recF, gyrB, gyrA, KZM68083.1, KZM68443.1, KZM69341.1, recR, topA, HolB, KZM68870.1, KZM76091.1, recA, KZM75089.1, ruvC, ruvA, ruvB, uvrC, KZM72796.1, KZM73013.1, recD, recB, AWN90_30750, uvrA, uvrB, polA, KZM73699.1, KZM74158.1, recO, HolA, PcrA, KZM70931.1, KZM71079.1 -> Mixed, incl. Homologous recombination, and DNA repair complex
KZM71318.1, KZM71320.1, sbcD, KZM71362.1, KZM71828.1, KZM70277.1, KZM70092.1, rsmG, RnpA, dnaA, KZM68079.1, recF, gyrB, gyrA, KZM68083.1, KZM68443.1, KZM69341.1, topA, HolB, KZM68870.1, KZM76091.1, recA, KZM75089.1, KZM73013.1, polA, KZM73699.1, KZM74158.1, HolA, KZM70931.1, KZM71079.1 -> Mixed, incl. DNA-directed DNA polymerase activity, and Topoisomerase
KZM71318.1, KZM71320.1, sbcD, KZM71362.1, KZM71828.1, KZM70277.1, KZM70092.1, KZM68079.1, KZM68443.1, KZM69341.1, topA, HolB, KZM68870.1, KZM76091.1, recA, KZM75089.1, KZM73013.1, polA, KZM73699.1, KZM74158.1, HolA, KZM71079.1 -> DNA-directed DNA polymerase activity, and DNA damage sensor activity
KZM74491.1, KZM74492.1, KZM74569.1, KZM74493.1, KZM74499.1 -> Mixed, incl. DivIVA family, and Oxidoreductase activity, acting on paired donors, with incorporation or reduction of molecular oxygen, NAD(P)H as one donor, and incorporation of one atom of oxygen
KZM69775.1, KZM69776.1, KZM69681.1, AWN90_08135, KZM69477.1, KZM69479.1, KZM68955.1, KZM69417.1, KZM72393.1, KZM73969.1, KZM74022.1 -> Mixed, incl. Domain of unknown function DUF4185, and EXLDI protein
KZM69775.1, KZM69776.1, KZM69681.1, KZM72393.1, KZM73969.1, KZM74022.1 -> Mixed, incl. Domain of unknown function DUF4185, and YscD, cytoplasmic domain
KZM71318.1, KZM71320.1, sbcD, KZM71362.1, KZM71828.1, topA, KZM68870.1, recA, KZM73013.1, polA, KZM71079.1 -> Mixed, incl. DNA damage sensor activity, and 5-3 exonuclease
AWN90_00170, KZM71838.1, KZM71708.1, KZM71839.1, KZM69366.1, KZM69365.1 -> Cysteine dioxygenase type I, and Thiosulfate sulfurtransferase activity
sbcD, KZM71362.1, KZM71828.1, topA, recA, polA -> Mixed, incl. HRDC domain, and 5-3 exonuclease
KZM75404.1, KZM75405.1, KZM75406.1, KZM75407.1, KZM75408.1, nfi, KZM74649.1, KZM74650.1, KZM74651.1, KZM74652.1 -> Mixed, incl. MORN variant, and Protein of unknown function DUF6301
nfi, KZM74649.1, KZM74650.1, KZM74651.1, KZM74652.1 -> Mixed, incl. Endodeoxyribonuclease activity, producing 5-phosphomonoesters, and Protein of unknown function DUF3558
KZM75404.1, KZM75405.1, KZM75406.1, KZM75407.1, KZM75408.1 -> MORN variant, and Protein of unknown function DUF6301
KZM70453.1, KZM70454.1, KZM70455.1, KZM70456.1, KZM75018.1, KZM75201.1, KZM74425.1, KZM74426.1 -> Mixed, incl. Host extracellular space, and Transmembrane secretion effector
AWN90_03025, KZM69002.1, KZM75984.1, KZM75283.1, KZM75284.1, KZM75285.1, KZM75286.1, KZM75287.1, KZM75288.1, KZM72409.1, KZM72410.1, KZM72414.1, KZM72681.1, KZM72682.1, KZM73144.1, KZM71196.1, KZM70685.1, KZM70686.1, KZM70687.1, KZM70874.1, KZM70875.1, KZM71139.1 -> Mostly uncharacterized, incl. Carboxypeptidase regulatory-like domain, and L-2-Haloacid dehalogenase
AWN90_03025, KZM69002.1, KZM75984.1, KZM72409.1, KZM72410.1, KZM72414.1, KZM72681.1, KZM72682.1, KZM73144.1, KZM71196.1, KZM70685.1, KZM70686.1, KZM70687.1, KZM71139.1 -> Mostly uncharacterized, incl. L-2-Haloacid dehalogenase, and DoxX
AWN90_03025, KZM69002.1, KZM75984.1, KZM72414.1, KZM73144.1, KZM71139.1 -> Mixed, incl. DoxX, and Phosphatidic acid phosphatase type 2/haloperoxidase
KZM75283.1, KZM75284.1, KZM75285.1, KZM75286.1, KZM75287.1, KZM75288.1 -> Mixed, incl. Carboxypeptidase regulatory-like domain, and Transcriptional regulator MarR-type, conserved site
KZM71265.1, KZM71266.1, KZM70363.1, ectA, EctB, ectC, ThpD, KZM69720.1, KZM69083.1, KZM69084.1, KZM69439.1, KZM69088.1, KZM69089.1, KZM75371.1, KZM75451.1, KZM74826.1, KZM74827.1, KZM74828.1, KZM74829.1, KZM75164.1, KZM74830.1, KZM74831.1, KZM74840.1, KZM74944.1, KZM74436.1, KZM74437.1, KZM74438.1, KZM74463.1, KZM72396.1, KZM72397.1, KZM72535.1, KZM73918.1, KZM72547.1, KZM72934.1, KZM74088.1, KZM73688.1, KZM72003.1, KZM72029.1 -> Mostly uncharacterized, incl. Ectoine metabolic process, and Dolichyl-phosphate-mannose-protein mannosyltransferase
KZM71265.1, KZM71266.1, KZM70363.1, KZM69720.1, KZM69083.1, KZM69084.1, KZM69439.1, KZM69088.1, KZM69089.1, KZM75371.1, KZM74944.1, KZM74436.1, KZM74437.1, KZM74438.1, KZM74463.1, KZM72396.1, KZM72397.1, KZM72535.1, KZM73918.1, KZM72547.1, KZM72934.1, KZM73688.1, KZM72003.1, KZM72029.1 -> Mixed, incl. Dolichyl-phosphate-mannose-protein mannosyltransferase, and Protein of unknown function DUF2961
KZM71265.1, KZM71266.1, KZM70363.1, KZM69720.1, KZM69083.1, KZM69084.1, KZM69439.1, KZM74944.1, KZM74436.1, KZM74437.1, KZM74438.1, KZM74463.1, KZM72396.1, KZM72397.1, KZM72535.1, KZM72003.1, KZM72029.1 -> Mostly uncharacterized, incl. Protein of unknown function DUF2961, and Glycosyl hydrolases family 43
KZM71265.1, KZM71266.1, KZM69720.1, KZM72535.1, KZM72003.1, KZM72029.1 -> Mixed, incl. Protein of unknown function DUF2961, and Glycosyl hydrolases family 43
KZM70363.1, KZM69083.1, KZM69084.1, KZM69439.1, KZM74463.1, KZM72396.1, KZM72397.1 -> Mixed, incl. Peptidase M23, and OsmC/Ohr family
KZM75371.1, KZM73918.1, KZM72547.1, KZM72934.1, KZM73688.1 -> Dolichyl-phosphate-mannose-protein mannosyltransferase, and 2-amino-3-carboxymuconate-6-semialdehyde decarboxylase
ectA, EctB, ectC, ThpD, KZM75451.1, KZM74826.1, KZM74827.1, KZM74828.1, KZM74829.1, KZM75164.1, KZM74830.1, KZM74831.1, KZM74840.1, KZM74088.1 -> Mixed, incl. Ectoine metabolic process, and Maleate isomerase activity
KZM74827.1, KZM74828.1, KZM74829.1, KZM75164.1, KZM74840.1 -> Maleate isomerase activity, and D-isomer specific 2-hydroxyacid dehydrogenase, catalytic domain
ectA, EctB, ectC, ThpD, KZM75451.1, KZM74088.1 -> Ectoine metabolic process, and Pyridoxal phosphate-dependent decarboxylase
KZM71757.1, KZM71758.1, KZM71378.1, KZM71379.1, KZM71749.1, KZM71851.1, KZM71750.1, KZM71852.1, KZM71751.1, KZM69992.1, KZM69993.1, KZM70284.1, KZM69994.1, KZM70162.1, KZM69746.1, KZM69751.1, KZM69595.1, KZM69709.1, KZM69714.1, KZM69267.1, KZM68100.1, KZM69357.1, KZM68679.1, KZM68680.1, KZM69404.1, KZM69405.1, KZM69147.1, KZM75830.1, KZM75852.1, KZM75666.1, KZM75672.1, KZM75694.1, KZM75872.1, KZM74750.1, KZM75150.1, KZM74789.1, KZM74964.1, KZM75190.1, KZM75007.1, KZM75008.1, KZM75009.1, KZM75010.1, KZM75011.1, KZM75012.1, KZM75200.1, KZM75013.1, KZM72610.1, KZM72611.1, KZM72912.1, KZM74061.1, KZM73319.1, KZM74075.1, KZM74076.1, KZM73384.1, KZM73733.1, KZM71201.1, KZM71170.1, KZM71243.1, KZM71171.1 -> DNA integration, and Transposition, DNA-mediated
KZM71757.1, KZM71758.1, KZM71378.1, KZM71379.1, KZM71749.1, KZM71851.1, KZM71750.1, KZM71852.1, KZM71751.1, KZM69992.1, KZM69993.1, KZM70284.1, KZM69994.1, KZM70162.1, KZM69746.1, KZM69751.1, KZM69595.1, KZM69709.1, KZM69714.1, KZM69267.1, KZM68100.1, KZM69357.1, KZM68679.1, KZM68680.1, KZM69404.1, KZM69405.1, KZM69147.1, KZM75830.1, KZM75852.1, KZM75666.1, KZM75672.1, KZM75694.1, KZM75872.1, KZM74750.1, KZM75150.1, KZM74789.1, KZM74964.1, KZM75190.1, KZM75012.1, KZM75200.1, KZM75013.1, KZM72610.1, KZM72611.1, KZM72912.1, KZM74075.1, KZM74076.1, KZM73384.1, KZM73733.1, KZM71201.1, KZM71170.1, KZM71243.1, KZM71171.1 -> DNA integration, and Transposition, DNA-mediated
KZM71757.1, KZM71758.1, KZM71378.1, KZM71379.1, KZM69992.1, KZM69993.1, KZM70284.1, KZM69994.1, KZM70162.1, KZM69746.1, KZM69751.1, KZM69595.1, KZM69709.1, KZM69714.1, KZM69267.1, KZM68100.1, KZM69357.1, KZM68679.1, KZM68680.1, KZM69404.1, KZM69405.1, KZM69147.1, KZM75830.1, KZM75852.1, KZM75666.1, KZM75672.1, KZM75694.1, KZM75872.1, KZM74750.1, KZM75150.1, KZM74789.1, KZM74964.1, KZM75190.1, KZM75012.1, KZM75200.1, KZM75013.1, KZM72610.1, KZM72611.1, KZM72912.1, KZM74075.1, KZM74076.1, KZM73384.1, KZM73733.1, KZM71201.1, KZM71170.1, KZM71243.1, KZM71171.1 -> Mixed, incl. DNA integration, and Nuclease, putative, TT1808
KZM71757.1, KZM71758.1, KZM71378.1, KZM71379.1, KZM69992.1, KZM69993.1, KZM70284.1, KZM69994.1, KZM69746.1, KZM69751.1, KZM69595.1, KZM69709.1, KZM69714.1, KZM69267.1, KZM68100.1, KZM69357.1, KZM68679.1, KZM68680.1, KZM69404.1, KZM69405.1, KZM75852.1, KZM75666.1, KZM75672.1, KZM75694.1, KZM75872.1, KZM74750.1, KZM75150.1, KZM74964.1, KZM75190.1, KZM75012.1, KZM75200.1, KZM75013.1, KZM72610.1, KZM72611.1, KZM74075.1, KZM74076.1, KZM73384.1, KZM71201.1, KZM71170.1, KZM71243.1, KZM71171.1 -> DNA integration, and Transposition, DNA-mediated
KZM71757.1, KZM71758.1, KZM71378.1, KZM71379.1, KZM69746.1, KZM69751.1, KZM69595.1, KZM69709.1, KZM69714.1, KZM69267.1, KZM68100.1, KZM69357.1, KZM68679.1, KZM68680.1, KZM69404.1, KZM69405.1, KZM75852.1, KZM75666.1, KZM75672.1, KZM75694.1, KZM75872.1, KZM74750.1, KZM75150.1, KZM74964.1, KZM75190.1, KZM75012.1, KZM75200.1, KZM75013.1, KZM72610.1, KZM72611.1, KZM71201.1, KZM71170.1, KZM71243.1, KZM71171.1 -> DNA integration, and Transposition, DNA-mediated
